UDP-N-acetyl-alpha-D-glucosamine biosynthesis in Metallosphaera tengchongensis

Class: Nucleotide-sugar biosynthesis. Proteins placed by automatic annotation (unreviewed entries).

Sub-pathway: UDP-N-acetyl-alpha-D-glucosamine from N-acetyl-alpha-D-glucosamine 1-phosphate
Step 1 of 1: UDP-N-acetylglucosamine diphosphorylase (EC 2.7.7.23); glucosamine-1-phosphate N-acetyltransferase (EC 2.3.1.157). Genes: GWK48_05495 (A0A6N0NXR3)
  N-acetyl-alpha-D-glucosamine 1-phosphate + UTP + H(+) = UDP-N-acetyl-alpha-D-glucosamine + diphosphate [RHEA:13509]
  alpha-D-glucosamine 1-phosphate + acetyl-CoA = N-acetyl-alpha-D-glucosamine 1-phosphate + CoA + H(+) [RHEA:13725]
